C5-Branched dibasic acid metabolism - Cellulomonas wangsupingiae
KEGG pathway cwn00660
Organism: Cellulomonas wangsupingiae (Prokaryotes > Bacteria > Actinomycetota > Cellulomonas)
Genes are placed on KEGG's reference pathway by orthology. The organism may not use every step.
Class: Metabolism > Carbohydrate metabolism

Isoleucine biosynthesis, pyruvate => 2-oxobutanoate (module M00535, partly present)
1) Pyruvate => (R)-2-Methylmalate. Reaction R07399. No gene is listed for this step.
2) (R)-2-Methylmalate <=> 2-Methylmaleate. (R)-2-Methylmalate <=> 2-Methylmaleate + H2O (R03896, EC 4.2.1.35). Catalysed by 3-isopropylmalate/(R)-2-methylmalate dehydratase large subunit: leuC (NP075_12080); 3-isopropylmalate/(R)-2-methylmalate dehydratase small subunit: leuD (NP075_12075).
3) 2-Methylmaleate <=> D-erythro-3-Methylmalate. 2-Methylmaleate + H2O <=> D-erythro-3-Methylmalate (R03898, EC 4.2.1.35). Catalysed by 3-isopropylmalate/(R)-2-methylmalate dehydratase large subunit: leuC; 3-isopropylmalate/(R)-2-methylmalate dehydratase small subunit: leuD.
4) D-erythro-3-Methylmalate <=> 2-Oxobutanoate. 2-Oxobutanoate + CO2 + NADH + H+ <=> D-erythro-3-Methylmalate + NAD+ (R00994, EC 1.1.1.85). Catalysed by 3-isopropylmalate dehydrogenase: NP075_05905.

Further reactions
- Pyruvate => (S)-2-Acetolactate. (S)-2-Acetolactate + CO2 <=> 2 Pyruvate (R00226, EC 2.2.1.6). Catalysed by acetolactate synthase I/II/III large subunit: NP075_05885; acetolactate synthase I/III small subunit: ilvN (NP075_05890).
- Itaconate <=> Itaconyl-CoA. ATP + Itaconate + CoA <=> ADP + Orthophosphate + Itaconyl-CoA (R02404, EC 6.2.1.5). Catalysed by succinyl-CoA synthetase alpha subunit: sucD (NP075_13215); succinyl-CoA synthetase beta subunit: sucC (NP075_13220).
